A KEGG organism pathway
Organism: Neodiprion pinetum (white pine sawfly) (Eukaryotes > Animals > Insects > Hymenoptera)
The steps and any description are KEGG's general ones. This genome's genes are matched to them by orthology.

[Reaction sequence 1]
1. L-Lysine => N6-(L-1,3-Dicarboxypropyl)-L-lysine. N6-(L-1,3-Dicarboxypropyl)-L-lysine + NADP+ + H2O <=> L-Lysine + 2-Oxoglutarate + NADPH + H+ (R00716, EC 1.5.1.8). Catalysed by alpha-aminoadipic semialdehyde synthase: LKRSDH (124211155).
2. N6-(L-1,3-Dicarboxypropyl)-L-lysine <=> L-2-Aminoadipate 6-semialdehyde. N6-(L-1,3-Dicarboxypropyl)-L-lysine + NAD+ + H2O <=> L-Glutamate + L-2-Aminoadipate 6-semialdehyde + NADH + H+ (R02313, EC 1.5.1.9). Catalysed by alpha-aminoadipic semialdehyde synthase: LKRSDH.
3. L-2-Aminoadipate 6-semialdehyde => L-2-Aminoadipate. L-2-Aminoadipate 6-semialdehyde + NAD+ + H2O <=> L-2-Aminoadipate + NADH + H+ (R03102, EC 1.2.1.31). Catalysed by aldehyde dehydrogenase family 7 member A1: Aldh7A1 (124218611). Alternatively: L-2-Aminoadipate 6-semialdehyde + NADP+ + H2O <=> L-2-Aminoadipate + NADPH + H+ (R03103, EC 1.2.1.31). Catalysed by aldehyde dehydrogenase family 7 member A1: Aldh7A1.
4. L-2-Aminoadipate <=> 2-Oxoadipate. L-2-Aminoadipate + 2-Oxoglutarate <=> 2-Oxoadipate + L-Glutamate (R01939, EC 2.6.1.39). Catalysed by kynurenine/2-aminoadipate aminotransferase: 124219239, 124220852.
5. 2-Oxoadipate + Enzyme N6-(lipoyl)lysine => [Dihydrolipoyllysine-residue succinyltransferase] S-glutaryldihydrolipoyllysine. 2-Oxoadipate + Enzyme N6-(lipoyl)lysine <=> [Dihydrolipoyllysine-residue succinyltransferase] S-glutaryldihydrolipoyllysine + CO2 (R01940, EC 1.2.4.-). Catalysed by 2-oxoadipate dehydrogenase E1 component: 124212514. Alternatively: 2-Oxoadipate + Thiamin diphosphate <=> 4-Carboxy-1-hydroxybutyryl-ThPP + CO2 (R13166, EC 1.2.4.-). Catalysed by 2-oxoadipate dehydrogenase E1 component: 124212514. Then: 4-Carboxy-1-hydroxybutyryl-ThPP + Enzyme N6-(lipoyl)lysine <=> [Dihydrolipoyllysine-residue succinyltransferase] S-glutaryldihydrolipoyllysine + Thiamin diphosphate (R13167, EC 1.2.4.-). Catalysed by 2-oxoadipate dehydrogenase E1 component: 124212514.
6. [Dihydrolipoyllysine-residue succinyltransferase] S-glutaryldihydrolipoyllysine => Glutaryl-CoA. Glutaryl-CoA + Enzyme N6-(dihydrolipoyl)lysine <=> CoA + [Dihydrolipoyllysine-residue succinyltransferase] S-glutaryldihydrolipoyllysine (R02571, EC 2.3.1.61). Catalysed by 2-oxoglutarate dehydrogenase E2 component (dihydrolipoamide succinyltransferase): 124222834.
* Alternative to steps 5-6: 2-Oxoadipate => Glutaryl-CoA. 2-Oxoadipate + CoA + NAD+ <=> Glutaryl-CoA + CO2 + NADH + H+ (R01933, EC 1.2.1.-). Catalysed by dihydrolipoyl dehydrogenase: 124216392; 2-oxoglutarate dehydrogenase E2 component (dihydrolipoamide succinyltransferase): 124222834; 2-oxoadipate dehydrogenase E1 component: 124212514.
7. New starting compound: Enzyme N6-(dihydrolipoyl)lysine => Enzyme N6-(lipoyl)lysine. Enzyme N6-(dihydrolipoyl)lysine + NAD+ <=> Enzyme N6-(lipoyl)lysine + NADH + H+ (R07618, EC 1.8.1.4). Catalysed by dihydrolipoyl dehydrogenase: 124216392.
8. From the product of step 6: Glutaryl-CoA => Crotonoyl-CoA. Glutaryl-CoA + Electron-transferring flavoprotein <=> Crotonoyl-CoA + Reduced electron-transferring flavoprotein + CO2 (R02488, EC 1.3.8.6). Catalysed by glutaryl-CoA dehydrogenase: 124218465.
9. Crotonoyl-CoA => (S)-3-Hydroxybutanoyl-CoA. (S)-3-Hydroxybutanoyl-CoA <=> Crotonoyl-CoA + H2O (R03026, EC 4.2.1.17). Catalysed by enoyl-CoA hydratase / long-chain 3-hydroxyacyl-CoA dehydrogenase: Mtpalpha (124218601).
10. (S)-3-Hydroxybutanoyl-CoA <=> Acetoacetyl-CoA. (S)-3-Hydroxybutanoyl-CoA + NAD+ <=> Acetoacetyl-CoA + NADH + H+ (R01975, EC 1.1.1.35). Catalysed by 3-hydroxyacyl-CoA dehydrogenase: 124210685.

[Further reactions]
* Acetoacetyl-CoA => Acetyl-CoA. 2 Acetyl-CoA <=> CoA + Acetoacetyl-CoA (R00238, EC 2.3.1.9). Catalysed by acetyl-CoA C-acetyltransferase: Acat2 (124219517), Acat1 (124223981).
* Protein lysine => Procollagen 5-hydroxy-L-lysine. Protein lysine + 2-Oxoglutarate + Oxygen <=> Procollagen 5-hydroxy-L-lysine + Succinate + CO2 (R03376, EC 1.14.11.4). Catalysed by lysyl hydroxylase/galactosyltransferase/glucosyltransferase: Plod (124216834).
* Procollagen 5-hydroxy-L-lysine => 5-(D-Galactosyloxy)-L-lysine-procollagen. UDP-alpha-D-galactose + Procollagen 5-hydroxy-L-lysine <=> UDP + 5-(D-Galactosyloxy)-L-lysine-procollagen (R03380, EC 2.4.1.50). Catalysed by collagen beta-1,O-galactosyltransferase: 124213329; lysyl hydroxylase/galactosyltransferase/glucosyltransferase: Plod.
* L-Hydroxylysine => 5-Phosphooxy-L-lysine. GTP + L-Hydroxylysine <=> GDP + 5-Phosphooxy-L-lysine (R03378, EC 2.7.1.81). Catalysed by hydroxylysine kinase: 124223079.
* Protein lysine => Protein N6-methyl-L-lysine. Protein lysine + S-Adenosyl-L-methionine <=> Protein N6-methyl-L-lysine + S-Adenosyl-L-homocysteine (R03875, EC 2.1.1.354, 2.1.1.355, 2.1.1.356, 2.1.1.357, 2.1.1.361, 2.1.1.60). Catalysed by [histone H3]-lysine9 N-trimethyltransferase SUV39H: Su(var)3-9 (124220191); [histone H3]-lysine4/36 N-trimethyltransferase SMYD: Smyd3 (124211010); [histone H4]-lysine20 N-methyltransferase SETD8: Set8 (124214562); [histone H3]-lysine27 N-trimethyltransferase EZH2: E(z) (124211689); [histone H3]-lysine36 N-dimethyltransferase SETMAR: 124215685; calmodulin-lysine N-methyltransferase: 124215302.
* Protein N6-methyl-L-lysine => Protein N6,N6-dimethyl-L-lysine. S-Adenosyl-L-methionine + Protein N6-methyl-L-lysine <=> S-Adenosyl-L-homocysteine + Protein N6,N6-dimethyl-L-lysine (R04866, EC 2.1.1.354, 2.1.1.355, 2.1.1.356, 2.1.1.357, 2.1.1.60). Catalysed by [histone H3]-lysine9 N-trimethyltransferase SUV39H: Su(var)3-9; [histone H3]-lysine4/36 N-trimethyltransferase SMYD: Smyd3; [histone H3]-lysine27 N-trimethyltransferase EZH2: E(z); [histone H3]-lysine36 N-dimethyltransferase SETMAR: 124215685; calmodulin-lysine N-methyltransferase: 124215302.
* Protein N6,N6-dimethyl-L-lysine => Protein N6,N6,N6-trimethyl-L-lysine. S-Adenosyl-L-methionine + Protein N6,N6-dimethyl-L-lysine <=> S-Adenosyl-L-homocysteine + Protein N6,N6,N6-trimethyl-L-lysine (R04867, EC 2.1.1.354, 2.1.1.355, 2.1.1.356, 2.1.1.366, 2.1.1.60). Catalysed by [histone H3]-lysine9 N-trimethyltransferase SUV39H: Su(var)3-9; [histone H3]-N6,N6-dimethyl-lysine9 N-methyltransferase: egg (124217567); [histone H3]-lysine4/36 N-trimethyltransferase SMYD: Smyd3; [histone H3]-lysine27 N-trimethyltransferase EZH2: E(z); calmodulin-lysine N-methyltransferase: 124215302.
* 4-Trimethylammoniobutanal => 4-Trimethylammoniobutanoate. 4-Trimethylammoniobutanal + NAD+ + H2O <=> 4-Trimethylammoniobutanoate + NADH + H+ (R03283, EC 1.2.1.3). Catalysed by aldehyde dehydrogenase (NAD+): Aldh (124215247), 124222890; aldehyde dehydrogenase family 7 member A1: Aldh7A1.
* 4-Trimethylammoniobutanoate => Carnitine. 4-Trimethylammoniobutanoate + 2-Oxoglutarate + Oxygen <=> Carnitine + Succinate + CO2 (R02397, EC 1.14.11.1). Catalysed by gamma-butyrobetaine dioxygenase: 124215318, 124215619.

This pathway is Lysine degradation - Neodiprion pinetum (white pine sawfly).
KEGG pathway npt00310
Class: Metabolism > Amino acid metabolism

[Modules complete in this genome]
* Lysine degradation, lysine => saccharopine => acetoacetyl-CoA (M00032)
